Peroxisome - Myotis yumanensis (Yuma myotis)
KEGG pathway myum04146
Organism: Myotis yumanensis (Yuma myotis) (Eukaryotes > Animals > Mammals > Chiroptera)
The steps and any description are KEGG's general ones. This genome's genes are matched to them by orthology.
Class: Cellular Processes > Transport and catabolism

Peroxisomes are essential organelles that play a key role in redox signalling and lipid homeostasis. They contribute to many crucial metabolic processes such as fatty acid oxidation, biosynthesis of ether lipids and free radical detoxification. The biogenesis of peroxisomes starts with the early peroxins PEX3, PEX16 and PEX19 and proceeds via several steps. The import of membrane proteins into peroxisomes needs PEX19 for recognition, targeting and insertion via docking at PEX3. Matrix proteins in the cytosol are recognized by peroxisomal targeting signals (PTS) and transported to the docking complex at the peroxisomal membrane. Peroxisomes' deficiencies lead to severe and often fatal inherited peroxisomal disorders (PD). PDs are usually classified in two groups. The first group is disorders of peroxisome biogenesis which include Zellweger syndrome, and the second group is single peroxisomal enzyme deficiencies.

Interactions and regulation (reference wiring, genes placed by orthology)
- PEX1 is linked to PEX6 (relation type not given).
- PEX6 is linked to PEX26 (relation type not given).
- PEX7 is linked to PEX5L/PEX5 (relation type not given).
- PEX5L/PEX5 is linked to PEX14 (relation type not given).
- PEX13 is linked to PEX14 (relation type not given).

Genes
- IDH2 (138998484): isocitrate dehydrogenase [K00031; EC 1.1.1.42]
- IDH1 (139014971): isocitrate dehydrogenase [K00031; EC 1.1.1.42]
- XDH (139019799): xanthine dehydrogenase/oxidase [K00106; EC 1.17.1.4, 1.17.3.2]
- ACOX1 (138994635): acyl-CoA oxidase [K00232; EC 1.3.3.6]
- ACOX3 (138998018): acyl-CoA oxidase [K00232; EC 1.3.3.6]
- DDO (139012258): D-aspartate oxidase [K00272; EC 1.4.3.1]
- DAO (138997860): D-amino-acid oxidase [K00273; EC 1.4.3.3]
- PIPOX (138994342): sarcosine oxidase / L-pipecolate oxidase [K00306; EC 1.5.3.1, 1.5.3.7]
- PAOX (139021680): N1-acetylpolyamine oxidase [K00308; EC 1.5.3.13]
- PHYH (139019307): phytanoyl-CoA hydroxylase [K00477; EC 1.14.11.18]
- CRAT (139020702): carnitine O-acetyltransferase [K00624; EC 2.3.1.7]
- GNPAT (138999272): glyceronephosphate O-acyltransferase [K00649; EC 2.3.1.42]
- 139020954: acyl-coenzyme A amino acid N-acyltransferase 2-like [K00659; EC 2.3.1.65, 3.1.2.27, 3.1.2.2]
- AGPS (139015205): alkyldihydroxyacetonephosphate synthase [K00803; EC 2.5.1.26]
- AGXT (139015162): alanine-glyoxylate transaminase / serine-glyoxylate transaminase / serine-pyruvate transaminase [K00830; EC 2.6.1.44, 2.6.1.45, 2.6.1.51]
- MVK (138997801): mevalonate kinase [K00869; EC 2.7.1.36]
- MLYCD (138997459): malonyl-CoA decarboxylase [K01578; EC 4.1.1.9]
- HMGCL (139002993): hydroxymethylglutaryl-CoA lyase [K01640; EC 4.1.3.4]
- HMGCLL1 (139012417): hydroxymethylglutaryl-CoA lyase [K01640; EC 4.1.3.4]
- AMACR (139008493): alpha-methylacyl-CoA racemase [K01796; EC 5.1.99.4]
- 139013014: alpha-methylacyl-CoA racemase [K01796; EC 5.1.99.4]
- ACSL1 (139005904): long-chain-fatty-acid---CoA ligase [K01897; EC 6.2.1.3]
- ACSL6 (139010511): long-chain-fatty-acid---CoA ligase [K01897; EC 6.2.1.3]
- ACSL3 (139015055): long-chain-fatty-acid---CoA ligase [K01897; EC 6.2.1.3]
- ACSL5 (139021732): long-chain-fatty-acid---CoA ligase [K01897; EC 6.2.1.3]
- NUDT12 (139008791): NAD+ diphosphatase [K03426; EC 3.6.1.22]
- NUDT13 (139022016): NAD+ diphosphatase [K03426; EC 3.6.1.22]
- CAT (139018859): catalase [K03781; EC 1.11.1.6]
- SOD2 (139012054): superoxide dismutase, Fe-Mn family [K04564; EC 1.15.1.1]
- SOD1 (139004342): superoxide dismutase, Cu-Zn family [K04565; EC 1.15.1.1]
- ABCD2 (139007224): ATP-binding cassette, subfamily D (ALD), member 2 [K05676; EC 7.6.2.4]
- ABCD3 (139003583): ATP-binding cassette, subfamily D (ALD), member 3 [K05677; EC 7.6.2.4]
- ABCD4 (139011256): (RefSeq) lysosomal cobalamin transporter ABCD4 isoform X1 [K05678; EC 7.6.2.8]
- CROT (139016320): carnitine O-octanoyltransferase [K05940; EC 2.3.1.137]
- PEX2 (138993119): peroxin-2 [K06664; EC 2.3.2.27, 2.3.2.36]
- ACAA1 (138992713): acetyl-CoA acyltransferase 1 [K07513; EC 2.3.1.16]
- EHHADH (139004032): enoyl-CoA hydratase / 3-hydroxyacyl-CoA dehydrogenase / 3,2-trans-enoyl-CoA isomerase [K07514; EC 4.2.1.17, 1.1.1.35, 5.3.3.8]
- PECR (139015536): peroxisomal trans-2-enoyl-CoA reductase [K07753; EC 1.3.1.38]
- EPHX2 (139010731): soluble epoxide hydrolase / lipid-phosphate phosphatase [K08726; EC 3.3.2.10, 3.1.3.76]
- SLC27A2 (139003135): solute carrier family 27 (fatty acid transporter), member 2 [K08746; EC 6.2.1.-, 6.2.1.3]
- SCP2 (139003378): sterol carrier protein 2 [K08764; EC 2.3.1.176]
- ACOX2 (138992252): 3alpha,7alpha,12alpha-trihydroxy-5beta-cholestanoyl-CoA 24-hydroxylase [K10214; EC 1.17.99.3]
- 139018163: dehydrogenase/reductase SDR family member 4 [K11147; EC 1.1.-.-]
- PRDX5 (139018704): peroxiredoxin 5 [K11187; EC 1.11.1.24]
- HAO2 (138996084): (S)-2-hydroxy-acid oxidase [K11517; EC 1.1.3.15]
- HAO1 (139014486): (S)-2-hydroxy-acid oxidase [K11517; EC 1.1.3.15]
- ACOT8 (139014099): acyl-CoA thioesterase 8 [K11992; EC 3.1.2.27]
- HACL1 (139022336): 2-hydroxyacyl-CoA lyase [K12261; EC 4.1.2.63]
- HSD17B4 (139008835): (3R)-3-hydroxyacyl-CoA dehydrogenase / 3a,7a,12a-trihydroxy-5b-cholest-24-enoyl-CoA hydratase / enoyl-CoA hydratase 2 [K12405; EC 1.1.1.-, 4.2.1.107, 4.2.1.119]
- ECH1 (138996878): delta(3,5)-Delta(2,4)-dienoyl-CoA isomerase, mitochondrial [K12663; EC 5.3.3.21]
- DECR2 (139009236): 2,4-dienoyl-CoA reductase [(3E)-enoyl-CoA-producing], peroxisomal [K13237; EC 1.3.1.124]
- NOS2 (138993670): nitric-oxide synthase, inducible [K13241; EC 1.14.13.39]
- PMVK (138995805): phosphomevalonate kinase [K13273; EC 2.7.4.2]
- PRDX1 (139003252): peroxiredoxin 1 [K13279; EC 1.11.1.24]
- GSTK1 (139016278): glutathione S-transferase kappa 1 [K13299; EC 2.5.1.18]
- PEX16 (139018900): peroxin-16 [K13335]
- PEX3 (139012223): (RefSeq) peroxisomal biogenesis factor 3 [K13336]
- PEX19 (138996310): peroxin-19 [K13337]
- PEX1 (139016340): (RefSeq) peroxisomal ATPase PEX1 isoform X1 [K13338; EC 3.6.4.-]
- PEX6 (139012508): (RefSeq) peroxisome biogenesis factor 6 [K13339; EC 3.6.4.-]
- PEX26 (139006713): peroxin-26 [K13340]
- PEX7 (139012197): peroxin-7 [K13341]
- PEX5L (139004073): (RefSeq) PEX5-related protein isoform X1 [K13342]
- PEX5 (139007373): (RefSeq) peroxisomal biogenesis factor 5 isoform X1 [K13342]
- PEX14 (139002858): (RefSeq) peroxisomal membrane protein PEX14 isoform X1 [K13343]
- PEX13 (139019923): peroxin-13 [K13344]
- PEX12 (138994256): peroxin-12 [K13345]
- PEX10 (139002773): peroxin-10 [K13346; EC 2.3.2.27]
- PXMP2 (138997700): peroxisomal membrane protein 2 [K13347]
- MPV17L2 (139011134): protein Mpv17 [K13348]
- MPV17 (139019768): protein Mpv17 [K13348]
- MPV17L (139009033): Mpv17-like protein [K13349]
- PXMP4 (139013818): peroxisomal membrane protein 4 [K13350]
- PEX11A (138998450): peroxin-11A [K13351]
- PEX11B (138996164): peroxin-11B [K13352]
- PEX11G (139011277): peroxin-11C [K13353]
- SLC25A17 (139007591): solute carrier family 25 (peroxisomal adenine nucleotide transporter), member 17 [K13354]
- NUDT19 (138996950): acyl-coenzyme A diphosphatase NUDT19, mitochondrial [K13355; EC 3.6.1.77]
- FAR2 (139007248): alcohol-forming fatty acyl-CoA reductase [K13356; EC 1.2.1.84]
- FAR1 (139019065): alcohol-forming fatty acyl-CoA reductase [K13356; EC 1.2.1.84]
- NUDT7 (138996645): peroxisomal coenzyme A diphosphatase NUDT7 [K17879; EC 3.6.1.77]
